Pathway: Biotin metabolism - Mucilaginibacter robiniae
KEGG pathway mrob00780
Organism: Mucilaginibacter robiniae (Prokaryotes > Bacteria > Bacteroidota > Mucilaginibacter)
Projected from a reference pathway through KEGG orthologs, so not all of it need apply to this organism.
Class: Metabolism > Metabolism of cofactors and vitamins

[Biotin biosynthesis, pimeloyl-ACP/CoA => biotin (module M00123, complete in this genome)]
Step 1: Pimeloyl-[acyl-carrier protein] => 8-Amino-7-oxononanoate. Pimeloyl-[acyl-carrier protein] + L-Alanine <=> 8-Amino-7-oxononanoate + Acyl-carrier protein + CO2 (R10124, EC 2.3.1.47). Catalysed by 8-amino-7-oxononanoate synthase: HH214_18985, HH214_20855.
Step 2: New starting compound: Pimeloyl-CoA => 8-Amino-7-oxononanoate. Pimeloyl-CoA + L-Alanine <=> 8-Amino-7-oxononanoate + CoA + CO2 (R03210, EC 2.3.1.47). Catalysed by 8-amino-7-oxononanoate synthase: HH214_18985, HH214_20855.
Step 3: 8-Amino-7-oxononanoate => 7,8-Diaminononanoate. S-Adenosyl-L-methionine + 8-Amino-7-oxononanoate <=> S-Adenosyl-4-methylthio-2-oxobutanoate + 7,8-Diaminononanoate (R03231, EC 2.6.1.62). Catalysed by adenosylmethionine---8-amino-7-oxononanoate aminotransferase: bioA (HH214_13055).
Step 4: 7,8-Diaminononanoate => Dethiobiotin. ATP + 7,8-Diaminononanoate + CO2 <=> ADP + Orthophosphate + Dethiobiotin (R03182, EC 6.3.3.3). Catalysed by dethiobiotin synthetase: bioD (HH214_20860).
Step 5: Dethiobiotin => Biotin. Dethiobiotin + Sulfur donor + 2 S-Adenosyl-L-methionine + 2 e- + 2 H+ <=> Biotin + 2 L-Methionine + 2 5'-Deoxyadenosine (R01078, EC 2.8.1.6). Catalysed by biotin synthase: bioB (HH214_20675).

[Pimeloyl-ACP biosynthesis, BioC-BioH pathway, malonyl-ACP => pimeloyl-ACP (module M00572, partly present)]
Step 1: Malonyl-[acyl-carrier protein] => Malonyl-[acp] methyl ester. Reaction R09543. No gene is listed for this step.
Step 2: Malonyl-[acp] methyl ester => 3-Ketoglutaryl-[acp] methyl ester. Malonyl-[acp] methyl ester + Malonyl-[acyl-carrier protein] <=> 3-Ketoglutaryl-[acp] methyl ester + CO2 + Acyl-carrier protein (R10115, EC 2.3.1.179). Catalysed by 3-oxoacyl-[acyl-carrier-protein] synthase II: fabF (HH214_02845), fabF (HH214_07855).
Step 3: 3-Ketoglutaryl-[acp] methyl ester => 3-Hydroxyglutaryl-[acp] methyl ester. 3-Ketoglutaryl-[acp] methyl ester + NADPH + H+ <=> 3-Hydroxyglutaryl-[acp] methyl ester + NADP+ (R10116, EC 1.1.1.100). Catalysed by 3-oxoacyl-[acyl-carrier protein] reductase: fabG (HH214_02060), HH214_04210, HH214_05855, HH214_07360, HH214_12595, HH214_15380, HH214_18825, HH214_18830.
Step 4: 3-Hydroxyglutaryl-[acp] methyl ester => Enoylglutaryl-[acp] methyl ester. Reaction R10117. No gene is listed for this step.
Step 5: Enoylglutaryl-[acp] methyl ester => Glutaryl-[acp] methyl ester. Enoylglutaryl-[acp] methyl ester + NADPH + H+ <=> Glutaryl-[acp] methyl ester + NADP+ (R10118, EC 1.3.1.10). Catalysed by enoyl-[acyl-carrier protein] reductase I: HH214_04195.
Step 6: Glutaryl-[acp] methyl ester => 3-Ketopimeloyl-[acp] methyl ester. Glutaryl-[acp] methyl ester + Malonyl-[acyl-carrier protein] <=> 3-Ketopimeloyl-[acp] methyl ester + CO2 + Acyl-carrier protein (R10119, EC 2.3.1.179). Catalysed by 3-oxoacyl-[acyl-carrier-protein] synthase II: fabF.
Step 7: 3-Ketopimeloyl-[acp] methyl ester => 3-Hydroxypimeloyl-[acp] methyl ester. 3-Ketopimeloyl-[acp] methyl ester + NADPH + H+ <=> 3-Hydroxypimeloyl-[acp] methyl ester + NADP+ (R10120, EC 1.1.1.100). Catalysed by 3-oxoacyl-[acyl-carrier protein] reductase: fabG, HH214_04210, HH214_05855, HH214_07360, HH214_12595, HH214_15380, HH214_18825, HH214_18830.
Step 8: 3-Hydroxypimeloyl-[acp] methyl ester => Enoylpimeloyl-[acp] methyl ester. Reaction R10121. No gene is listed for this step.
Step 9: Enoylpimeloyl-[acp] methyl ester => Pimeloyl-[acyl-carrier protein] methyl ester. Enoylpimeloyl-[acp] methyl ester + NADPH + H+ <=> Pimeloyl-[acyl-carrier protein] methyl ester + NADP+ (R10122, EC 1.3.1.10). Catalysed by enoyl-[acyl-carrier protein] reductase I: HH214_04195.
Step 10: Pimeloyl-[acyl-carrier protein] methyl ester => Pimeloyl-[acyl-carrier protein]. Reaction R09725. No gene is listed for this step.

[Further reactions]
8-Amino-7-(carboxyamino)nonanoate => Dethiobiotin. 8-Amino-7-(carboxyamino)nonanoate + ATP <=> Dethiobiotin + ADP + Orthophosphate (R12934, EC 6.3.3.3). Catalysed by dethiobiotin synthetase: bioD.

[Modules complete in this genome]
Biotin biosynthesis, pimeloyl-ACP/CoA => biotin (M00123)
